# RNA processing > organelle machinery > pre-mRNA splicing > plastidial RNA splicing > group-II intron splicing > splicing factor (CRS1)

Organism: Carpinus fangiana
Source: MapMan bin assignment (PLAZA 5.0)

Genes assigned to this bin (1):
- Cfa007907

Identifier: 16.11.4.1.1.8
Parent bin: RNA processing > organelle machinery > pre-mRNA splicing > plastidial RNA splicing > group-II intron splicing
